MapMan bin: Carbohydrate metabolism > fermentation > acetic acid biosynthesis > alcohol dehydrogenase (ADH)
Species: Trochodendron aralioides
Database: MapMan bin assignment (PLAZA 5.0)
Identifier: 3.11.1.2
Parent bin: Carbohydrate metabolism > fermentation > acetic acid biosynthesis

Genes assigned to this bin (4):
- TAR362G0547
- TAR381G1055
- TAR625G0732
- TAR628G1374
